Phosphatidylethanolamine biosynthesis in Larimichthys crocea

Class: Phospholipid metabolism. Proteins placed by automatic annotation (unreviewed entries).

Other members. Genes: D5F01_LYC18634 (A0A6G0HVY8), D5F01_LYC01025 (A0A6G0JBN5)
